Cell cycle

Organism: Oryza officinalis
Source: Plant Reactome R-OOF-9640670; GO: cell cycle (GO:0007049)

Inferred computationally, by protein orthology, from the curated rice pathway; names of forms and residue numbers follow that pathway's proteins.

Parent pathway: Cellular processes
Contains the pathways:
- Mitosis

Participating genes (sub-pathways included) (115): OfLcomp117148_c0_seq1, OfLcomp12735_c0_seq1, OfLcomp12931_c0_seq1, OfLcomp13761_c0_seq1, OfLcomp13800_c0_seq1, OfLcomp13800_c0_seq10, OfLcomp13800_c0_seq11, OfLcomp13800_c0_seq12, OfLcomp13800_c0_seq13, OfLcomp13800_c0_seq14, OfLcomp13800_c0_seq15, OfLcomp13800_c0_seq16, OfLcomp13800_c0_seq17, OfLcomp13800_c0_seq18, OfLcomp13800_c0_seq2, OfLcomp13800_c0_seq4, OfLcomp13800_c0_seq5, OfLcomp13800_c0_seq6, OfLcomp13800_c0_seq7, OfLcomp13800_c0_seq8, OfLcomp13800_c0_seq9, OfLcomp14265_c0_seq1, OfLcomp14265_c0_seq2, OfLcomp14265_c0_seq3, OfLcomp152430_c0_seq1, OfLcomp15382_c0_seq1, OfLcomp15670_c0_seq1, OfLcomp160264_c0_seq1, OfLcomp160792_c0_seq1, OfLcomp16104_c0_seq1, OfLcomp161650_c0_seq1, OfLcomp16284_c0_seq1, OfLcomp16284_c0_seq2, OfLcomp16284_c0_seq3, OfLcomp16284_c0_seq4, OfLcomp16284_c0_seq5, OfLcomp16284_c0_seq6, OfLcomp16646_c0_seq1, OfLcomp17219_c0_seq1, OfLcomp17219_c0_seq2, OfLcomp201402_c0_seq1, OfLcomp20515_c0_seq2, OfLcomp20892_c1_seq10, OfLcomp20892_c1_seq3, OfLcomp20892_c1_seq4, OfLcomp20892_c1_seq5, OfLcomp20892_c1_seq9, OfLcomp2159_c0_seq1, OfLcomp21692_c0_seq1, OfLcomp22516_c0_seq1, OfLcomp22516_c0_seq2, OfLcomp22516_c0_seq3, OfLcomp22516_c0_seq4, OfLcomp233641_c0_seq1, OfLcomp237938_c0_seq1, OfLcomp23900_c0_seq1, OfLcomp23900_c0_seq2, OfLcomp23900_c0_seq3, OfLcomp23900_c0_seq4, OfLcomp23900_c0_seq5, OfLcomp24969_c0_seq1, OfLcomp24969_c0_seq2, OfLcomp24969_c0_seq3, OfLcomp24969_c0_seq4, OfLcomp25311_c0_seq1, OfLcomp258159_c0_seq1, OfLcomp27742_c0_seq2, OfLcomp30328_c0_seq1, OfLcomp309277_c0_seq1, OfLcomp33525_c0_seq1, OfLcomp34855_c0_seq1, OfLcomp34855_c0_seq2, OfLcomp34855_c0_seq3, OfLcomp34855_c0_seq4, OfLcomp37151_c0_seq1, OfLcomp37151_c0_seq11, OfLcomp37151_c0_seq12, OfLcomp37151_c0_seq13, OfLcomp37151_c0_seq14, OfLcomp37151_c0_seq15, OfLcomp37151_c0_seq16, OfLcomp37151_c0_seq2, OfLcomp37151_c0_seq3, OfLcomp37151_c0_seq4, OfLcomp37151_c0_seq5, OfLcomp37151_c0_seq6, OfLcomp37151_c0_seq7, OfLcomp37151_c0_seq8, OfLcomp37960_c0_seq1, OfLcomp45009_c0_seq1, OfLcomp45009_c0_seq2, OfLcomp4674_c1_seq1, OfLcomp4674_c1_seq2, OfLcomp4674_c1_seq3, OfLcomp4674_c1_seq4, OfLcomp470459_c0_seq1, OfLcomp50471_c0_seq1, OfLcomp58932_c0_seq1, OfLcomp58932_c0_seq2, OfLcomp58932_c0_seq3, OfLcomp58932_c0_seq4, OfLcomp58932_c0_seq5, OfLcomp58932_c0_seq6, OfLcomp58932_c0_seq7, OfLcomp5968_c0_seq1, OfLcomp5968_c0_seq2, OfLcomp6003_c0_seq1, OfLcomp6555_c0_seq1, OfLcomp6555_c0_seq2, OfLcomp787892_c0_seq1, OfLcomp80529_c0_seq1, OfLcomp86647_c0_seq1, OfLcomp93653_c0_seq1, OfLcomp96819_c0_seq1, OfLcomp96819_c0_seq2